1-deoxy-D-xylulose 5-phosphate biosynthesis in Acetonema longum DSM 6540

Class: Metabolic intermediate biosynthesis. Proteins placed by automatic annotation (unreviewed entries).

Sub-pathway: 1-deoxy-D-xylulose 5-phosphate from D-glyceraldehyde 3-phosphate and pyruvate
Step 1 of 1: 1-deoxy-D-xylulose-5-phosphate synthase (EC 2.2.1.7). Genes: dxs (ALO_11984, F7NJY7)
  D-glyceraldehyde 3-phosphate + pyruvate + H(+) = 1-deoxy-D-xylulose 5-phosphate + CO2 [RHEA:12605]
